EMBL GEMs Arthrobacter rhombi B Ar 00 02: Murein Recycling
Organism: Arthrobacter rhombi B Ar 00 02
4 reactions and 3 genes.
The model file names no subsystems; reactions are grouped by the subsystem or pathway that their identifiers have in BiGG, VMH, KEGG or MetaCyc, so a group may be only a fragment of its pathway.

1. Murein L,D-endopeptidase (murein5px3p) (periplasm)
   H2O + Two disacharide linked murein units, pentapeptide corsslinked tripeptide (A2pm->A2pm) (middle of chain) -> Two linked disacharide pentapeptide and tripeptide murein units (uncrosslinked, middle of chain)  (periplasm)
   Genes: WP_086995903.1 or WP_086997477.1

2. Murein lytic transglycosylase (murein4p3p) (periplasm)
   Two linked disacharide tetrapeptide and tripeptide murein units (uncrosslinked, middle of chain) -> N-Acetyl-D-glucosamine(anhydrous)N-Acetylmuramyl-tripeptide + N-Acetyl-D-glucosamine(anhydrous)N-Acetylmuramyl-tetrapeptide  (periplasm)
   Genes: WP_086999764.1

3. N-Acetyl-D-glucosamine(anhydrous)N-Acetylmuramyl-tripeptide amidase (periplasm)
   N-Acetyl-D-glucosamine(anhydrous)N-Acetylmuramyl-tripeptide + H2O -> L-alanine-D-glutamate-meso-2,6-diaminoheptanedioate + N-Acetyl-D-glucosamine(anhydrous)N-Acetylmuramic acid  (periplasm)

4. N-Acetyl-D-glucosamine(anhydrous)N-Acetylmuramyl-tetrapeptide L,D-carboxypeptidase (periplasmic)
   N-Acetyl-D-glucosamine(anhydrous)N-Acetylmuramyl-tetrapeptide + H2O -> D-Alanine + N-Acetyl-D-glucosamine(anhydrous)N-Acetylmuramyl-tripeptide  (periplasm)

Genes: WP_086995903.1, WP_086997477.1, WP_086999764.1